Organism: Selenihalanaerobacter shriftii. Proteins placed by automatic annotation (unreviewed entries).

Sub-pathway: (S)-dihydroorotate from bicarbonate
Step 1 of 3: carbamoyl-phosphate synthase (glutamine-hydrolyzing) (EC 6.3.5.5); glutaminase (EC 3.5.1.2). Genes: carA (SAMN02745118_00217, A0A1T4JMQ0), carA (SAMN02745118_02536, A0A1T4QG12)
  hydrogencarbonate + L-glutamine + 2 ATP + H2O = carbamoyl phosphate + L-glutamate + 2 ADP + phosphate + 2 H(+) [RHEA:18633]
  L-glutamine + H2O = L-glutamate + NH4(+) [RHEA:15889]
Step 1 of 3: carbamoyl-phosphate synthase (glutamine-hydrolyzing) (EC 6.3.5.5); carbamoyl-phosphate synthase (ammonia) (EC 6.3.4.16). Genes: carB (SAMN02745118_00216, A0A1T4JMU6), carB (SAMN02745118_02535, A0A1T4QEF6)
  hydrogencarbonate + L-glutamine + 2 ATP + H2O = carbamoyl phosphate + L-glutamate + 2 ADP + phosphate + 2 H(+) [RHEA:18633]
  hydrogencarbonate + NH4(+) + 2 ATP = carbamoyl phosphate + 2 ADP + phosphate + 2 H(+) [RHEA:18029]
Step 2 of 3: aspartate carbamoyltransferase (EC 2.1.3.2). Genes: pyrB (SAMN02745118_02539, A0A1T4QG51)
  carbamoyl phosphate + L-aspartate = N-carbamoyl-L-aspartate + phosphate + H(+) [RHEA:20013]
Step 3 of 3: dihydroorotase (EC 3.5.2.3). Genes: pyrC (SAMN02745118_02538, A0A1T4QFG4)
  (S)-dihydroorotate + H2O = N-carbamoyl-L-aspartate + H(+) [RHEA:24296]

Sub-pathway: orotate from (S)-dihydroorotate (NAD(+) route)
Step 1 of 1: dihydroorotate dehydrogenase (NAD(+)) (EC 1.3.1.14). Genes: SAMN02745118_02196 (A0A1T4PKC6)
  (S)-dihydroorotate + NAD(+) = orotate + NADH + H(+) [RHEA:13513]
Step 1 of 1: dihydroorotate dehydrogenase (NAD(+)) (EC 1.3.1.14). Genes: pyrD (SAMN02745118_02533, A0A1T4QEI1)
  (S)-dihydroorotate + NAD(+) = orotate + NADH + H(+) [RHEA:13513]
  (S)-dihydroorotate + A = orotate + AH2 [RHEA:18073]

Sub-pathway: UMP from orotate
Step 1 of 2: orotate phosphoribosyltransferase (EC 2.4.2.10). Genes: pyrE (SAMN02745118_02532, A0A1T4QEP9)
  orotidine 5'-phosphate + diphosphate = orotate + 5-phospho-alpha-D-ribose 1-diphosphate [RHEA:10380]
Step 2 of 2: orotidine-5'-phosphate decarboxylase (EC 4.1.1.23). Genes: pyrF (SAMN02745118_02537, A0A1T4QFB8)
  orotidine 5'-phosphate + H(+) = UMP + CO2 [RHEA:11596]

Not placed at a step:
Other members. Genes: pyrK (SAMN02745118_02534, A0A1T4QF80)

Pathway: UMP biosynthesis via de novo pathway (pyrimidine metabolism) in Selenihalanaerobacter shriftii.
